One subsystem of EMBL GEMs Bathymodiolus platifrons methanotrophic gill symbiont HPD1508 B01 01, a genome-scale metabolic model of Bathymodiolus platifrons methanotrophic gill symbiont HPD1508 B01 01: 6 reactions and 5 genes.
The model file names no subsystems; reactions are grouped by the subsystem or pathway that their identifiers have in BiGG, VMH, KEGG or MetaCyc, so a group may be only a fragment of its pathway.

- L-Alanine ⇌ D-Alanine in the cytosol. Alanine racemase (EC 5.1.1.1), encoded by WP_087869116.1.
- 2-Oxoglutarate + L-Alanine ⇌ L-Glutamate + Pyruvate in the cytosol. L-alanine transaminase (EC 2.6.1.2), encoded by WP_087869019.1.
- 2-Oxoglutarate + L-Aspartate ⇌ L-Glutamate + Oxaloacetate in the cytosol. Aspartate transaminase (EC 2.6.1.1), encoded by WP_087868896.1.
- L-Asparagine + H2O → L-Aspartate + Ammonium in the cytosol. L-asparaginase (EC 3.5.1.38), encoded by WP_087870172.1.
- L-Aspartate + H2O + O2 → Hydrogen peroxide + Ammonium + Oxaloacetate in the cytosol. L-aspartate oxidase (EC 1.4.3.2), encoded by WP_087870502.1.
- L-Asparagine + H2O → L-Aspartate + Ammonium in the periplasm. L-asparaginase (EC 3.5.1.38), encoded by WP_087870172.1.

Genes: WP_087869116.1, WP_087869019.1, WP_087870172.1, WP_087870502.1, WP_087868896.1

Subsystem: Alanine and Aspartate Metabolism